Pyridoxine 5'-phosphate biosynthesis in Pedobacter frigidisoli

Class: Cofactor biosynthesis. Proteins placed by automatic annotation (unreviewed entries).

Sub-pathway: pyridoxine 5'-phosphate from D-erythrose 4-phosphate
Step 3 of 5: phosphoserine transaminase (EC 2.6.1.52). Genes: serC (EZ449_17840, A0A4R0NSL7)
  4-(phosphooxy)-L-threonine + 2-oxoglutarate = (R)-3-hydroxy-2-oxo-4-phosphooxybutanoate + L-glutamate [RHEA:16573]
  O-phospho-L-serine + 2-oxoglutarate = 3-phosphooxypyruvate + L-glutamate [RHEA:14329]
Step 5 of 5: pyridoxine 5'-phosphate synthase (EC 2.6.99.2). Genes: pdxJ (EZ449_16815, A0A4R0NWQ1)
  3-amino-2-oxopropyl phosphate + 1-deoxy-D-xylulose 5-phosphate = pyridoxine 5'-phosphate + phosphate + 2 H2O + H(+) [RHEA:15265]
